Galactose metabolism in unclassified Bacteroidales (metagenomic species pangenome msp_1978)
Subsystem of Gut microbiome atlas model msp_1978, a genome-scale metabolic model of unclassified Bacteroidales (metagenomic species pangenome msp_1978). It holds 24 reactions.
The model file names no subsystems; reactions are grouped by the subsystem or pathway that their identifiers have in BiGG, VMH, KEGG or MetaCyc, so a group may be only a fragment of its pathway.

1. UDPglucose 4-epimerase, EC 5.1.3.2
   UDP-glucose ⇌ UDP-galactose  (cytosol)

2. UDP-D-galactopyranose furanomutase, EC 5.4.99.9
   UDP-galactose ⇌ UDP-D-galacto-1,4-furanose  (cytosol)

3. Galactosylglycerol galactohydrolase, EC 3.2.1.22
   H2O + Galactosylglycerol → Glycerol + Galactose  (cytosol)

4. ATP:D-galactose 1-phosphotransferase, EC 2.7.1.6
   ATP + Galactose → ADP + D-Galactose 1-phosphate  (cytosol)

5. D-Galactose:NAD+ 1-oxidoreductase, EC 1.1.1.21
   NADH + H+ + Galactose ⇌ NAD + Dulcose  (cytosol)

6. Protein-N(pai)-phosphohistidine:sugar N(pai)-phosphotransferase, EC 2.7.1.69
   H+ + Dulcose + Protein N-pros-phosphohistidine → Galactitol 1-phosphate + Protein histidine  (cytosol)

7. D-Galactose:NADP+ 1-oxidoreductase, EC 1.1.1.21
   NADPH + H+ + Galactose ⇌ NADP + Dulcose  (cytosol)

8. 1-alpha-D-Galactosyl-myo-inositol galactohydrolase, EC 3.2.1.22
   H2O + Galactinol → Galactose + L-Inositol  (cytosol)

9. 1-alpha-D-Galactosyl-myo-inositol:sucrose, EC 2.4.1.82
   Sucrose + Galactinol ⇌ L-Inositol + Melitose  (cytosol)

10. Raffinose galactohydrolase, EC 3.2.1.22
   H2O + Melitose → Sucrose + Galactose  (cytosol)

11. alpha-D-Glucoside glucohydrolase, EC 3.2.1.20, 3.2.1.26, 3.2.1.48
   H2O + Sucrose → D-Glucose + D-Fructose  (cytosol)

12. Raffinose fructohydrolase, EC 3.2.1.26
   H2O + Melitose → D-Fructose + Melibiose  (cytosol)

13. alpha-D-Glucoside glucohydrolase, EC 3.2.1.20, 3.2.1.22
   H2O + Melibiose → D-Glucose + Galactose  (cytosol)

14. Epimelibiose galactohydrolase, EC 3.2.1.22
   H2O + Epimelibiose → Galactose + D-Mannose  (cytosol)

15. Melibiitol galactohydrolase, EC 3.2.1.22
   H2O + Melibiitol → Galactose + Sorbitol  (cytosol)

16. D-Galactonate hydro-lyase, EC 4.2.1.6
   D-Galactonate → H2O + 2-Dehydro-3-deoxy-D-galactonate  (cytosol)

17. ATP:D-tagatose-6-phosphate 1-phosphotransferase, EC 2.7.1.11, 2.7.1.144, 2.7.1.145, 2.7.1.56
   ATP + D-Tagatose 6-phosphate → ADP + D-Tagatose 1,6-biphosphate  (cytosol)

18. ITP:D-Tagatose 6-phosphate 1-phosphotransferase, EC 2.7.1.11
   ITP + D-Tagatose 6-phosphate ⇌ IDP + D-Tagatose 1,6-biphosphate  (cytosol)

19. CTP:D-Tagatose 6-phosphate 1-phosphotransferase, EC 2.7.1.11
   CTP + D-Tagatose 6-phosphate → CDP + D-Tagatose 1,6-biphosphate  (cytosol)

20. UTP:D-Tagatose 6-phosphate 1-phosphotransferase, EC 2.7.1.11
   UTP + D-Tagatose 6-phosphate → UDP + D-Tagatose 1,6-biphosphate  (cytosol)

21. a-galactosidase (stachyose), EC 3.2.1.22
   H2O + Stachyose → Galactose + Melitose  (cytosol)

22. Stachyose fructohydrolase, EC 3.2.1.26
   H2O + Stachyose → D-Fructose + Manninotriose  (cytosol)

23. rxn03838, EC 3.2.1.22
   H2O + Manninotriose → Galactose + Melibiose  (cytosol)

24. Protein-N(pai)-phosphohistidine:N-Acetyl-D-galactosamine, EC 2.7.1.69
   H+ + N-Acetyl-D-chondrosamine + Protein N-pros-phosphohistidine → N-Acetyl-D-galactosamine 6-phosphate + Protein histidine  (cytosol)